SDC1
Organism: Ovis aries

Ligands in cell-cell communication lists:
1. AGRP: listed by ConnectomeDB2025; inferred from the human pair; PMID 11461706
2. ANGPTL4: listed by ConnectomeDB2025; inferred from the human pair; PMID 29017031
3. CXCL8 (Interleukin-8): listed by ConnectomeDB2025; inferred from the human pair; PMID 12902511
4. ENSOARG00020001975: listed by ConnectomeDB2025; inferred from the human pair; PMID 15226297
5. FGF2 (Fibroblast growth factor 2): listed by ConnectomeDB2025; inferred from the human pair; PMID 15226297, 16982797
6. HGF: listed by ConnectomeDB2025; inferred from the human pair; PMID 11830493
7. HMGB1: listed by ConnectomeDB2025; inferred from the human pair; PMID 1369684
8. MDK: listed by ConnectomeDB2025; inferred from the human pair; PMID 15226297, 9089390
9. SCGB3A2: listed by ConnectomeDB2025; inferred from the human pair; PMID 30526845
10. THBS1: listed by ConnectomeDB2025; inferred from the human pair; PMID 11257118
11. TNFSF13: listed by ConnectomeDB2025; inferred from the human pair; PMID 15846369